Murein Recycling in Zhouia amylolytica CGMCC 1 6114
Subsystem of EMBL GEMs Zhouia amylolytica CGMCC 1 6114, a genome-scale metabolic model of Zhouia amylolytica CGMCC 1 6114. It holds 27 reactions and 15 genes.
The model file names no subsystems; reactions are grouped by the subsystem or pathway that their identifiers have in BiGG, VMH, KEGG or MetaCyc, so a group may be only a fragment of its pathway.

1. D-alanine-D-alanine dipeptidase, EC 3.4.13.22
   D-Alanyl-D-alanine + H2O => 2 D-Alanine  (cytosol)
   Genes: WP_074980140.1

2. L-alanyl-gamma-glutamate epimerase, EC 5.1.1.20
   L-alanine-D-glutamate <=> L-alanine-L-glutamate  (cytosol)
   Genes: WP_074979747.1

3. L-alanyl-gamma-L-glutamate peptidase, EC 3.4.13.18
   L-alanine-L-glutamate + H2O => L-Alanine + L-Glutamate  (cytosol)
   Genes: WP_074977366.1

4. Murein D,D-endopeptidase (murein4px4px4p) (periplasm)
   H2O + Three disacharide linked murein units (tetrapeptide crosslinked tetrapeptide (A2pm->D-ala) & tetrapeptide corsslinked tetrapeptide (A2pm->D-ala)) (middle of chain) => Three disacharide linked murein units (tetrapeptide crosslinked tetrapeptide (A2pm->D-ala), one uncrosslinked tetrapaptide) (middle of chain)  (periplasm)

5. Murein lytic transglycosylase (murein4px4p4p) (periplasm)
   Three disacharide linked murein units (tetrapeptide crosslinked tetrapeptide (A2pm->D-ala), one uncrosslinked tetrapaptide) (middle of chain) => N-Acetyl-D-glucosamine(anhydrous)N-Acetylmuramyl-tetrapeptide + Two disacharide linked murein units, tetrapeptide corsslinked tetrapeptide (A2pm->D-ala) (middle of chain)  (periplasm)
   Genes: WP_083425837.1

6. N-Acetyl-D-glucosamine(anhydrous)N-Acetylmuramyl-tetrapeptide amidase (periplasm)
   N-Acetyl-D-glucosamine(anhydrous)N-Acetylmuramyl-tetrapeptide + H2O => L-alanine-D-glutamate-meso-2,6-diaminoheptanedioate-D-alanine + N-Acetyl-D-glucosamine(anhydrous)N-Acetylmuramic acid  (periplasm)
   Genes: WP_074980042.1

7. GlcNAc-anhMurNAc transport in via proton symport (periplasm)
   N-Acetyl-D-glucosamine(anhydrous)N-Acetylmuramic acid [periplasm] + H+ [periplasm] => N-Acetyl-D-glucosamine(anhydrous)N-Acetylmuramic acid [cytosol] + H+ [cytosol]

8. N-Acetyl-D-glucosamine(anhydrous)N-Acetylmuramyl beta -1,4-N-acetylglucosaminidase
   N-Acetyl-D-glucosamine(anhydrous)N-Acetylmuramic acid + H2O => N-Acetyl-D-glucosamine + 1,6-anhydrous-N-Acetylmuramate  (cytosol)

9. N-acetylglucosamine kinase, EC 2.7.1.59
   N-Acetyl-D-glucosamine + ATP => N-Acetyl-D-glucosamine 6-phosphate + ADP + H+  (cytosol)

10. 1,6-anhydrous-N-Acetylmuramate kinase
   1,6-anhydrous-N-Acetylmuramate + ATP + H2O => N-acetylmuramate 6-phosphate + ADP + H+  (cytosol)
   Genes: WP_074979612.1

11. GlcNAc-anhMurNAc tetrapeptide transport in via proton symport (periplasm)
   N-Acetyl-D-glucosamine(anhydrous)N-Acetylmuramyl-tetrapeptide [periplasm] + H+ [periplasm] => N-Acetyl-D-glucosamine(anhydrous)N-Acetylmuramyl-tetrapeptide [cytosol] + H+ [cytosol]

12. N-Acetyl-D-glucosamine(anhydrous)N-Acetylmuramyl-tetrapeptide amidase
   N-Acetyl-D-glucosamine(anhydrous)N-Acetylmuramyl-tetrapeptide + H2O => L-alanine-D-glutamate-meso-2,6-diaminoheptanedioate-D-alanine + N-Acetyl-D-glucosamine(anhydrous)N-Acetylmuramic acid  (cytosol)
   Genes: WP_074980042.1

13. Tetrapeptide L,D-carboxypeptidase
   L-alanine-D-glutamate-meso-2,6-diaminoheptanedioate-D-alanine + H2O => L-alanine-D-glutamate-meso-2,6-diaminoheptanedioate + D-Alanine  (cytosol)
   Genes: WP_074978233.1

14. UDP-N-acetylmuramate:L-alanyl-gamma-D-glutamyl-meso-diaminopimelate ligase
   L-alanine-D-glutamate-meso-2,6-diaminoheptanedioate + ATP + UDP-N-acetylmuramate => ADP + H+ + Phosphate + UDP-N-acetylmuramoyl-L-alanyl-D-gamma-glutamyl-meso-2,6-diaminopimelate  (cytosol)
   Genes: WP_074978861.1

15. UDP-N-acetylmuramate:L-alanyl-gamma-D-glutamyl-meso-diaminopimelate-D-alanine ligase
   L-alanine-D-glutamate-meso-2,6-diaminoheptanedioate-D-alanine + ATP + UDP-N-acetylmuramate => ADP + H+ + Phosphate + UDP-N-acetylmuramoyl-L-alanyl-D-gamma-glutamyl-meso-2,6-diaminopimelate-D-alanine  (cytosol)
   Genes: WP_074978861.1

16. UDP-N-acetylmuramoyl-L-alanyl-D-gamma-glutamyl-meso-2,6-diaminopimelate-D-alanine L,D-carboxypeptidase
   H2O + UDP-N-acetylmuramoyl-L-alanyl-D-gamma-glutamyl-meso-2,6-diaminopimelate-D-alanine => D-Alanine + UDP-N-acetylmuramoyl-L-alanyl-D-gamma-glutamyl-meso-2,6-diaminopimelate  (cytosol)
   Genes: WP_074978233.1

17. N-Acetyl-D-glucosamine(anhydrous)N-Acetylmuramyl-tetrapeptide L,D-carboxypeptidase
   N-Acetyl-D-glucosamine(anhydrous)N-Acetylmuramyl-tetrapeptide + H2O => D-Alanine + N-Acetyl-D-glucosamine(anhydrous)N-Acetylmuramyl-tripeptide  (cytosol)
   Genes: WP_074978233.1

18. N-Acetyl-D-glucosamine(anhydrous)N-Acetylmuramyl-tripeptide amidase
   N-Acetyl-D-glucosamine(anhydrous)N-Acetylmuramyl-tripeptide + H2O => L-alanine-D-glutamate-meso-2,6-diaminoheptanedioate + N-Acetyl-D-glucosamine(anhydrous)N-Acetylmuramic acid  (cytosol)
   Genes: WP_074980042.1

19. N-Acetyl-D-glucosamine(anhydrous)N-Acetylmuramyl-tetrapeptide beta -1,4-N-acetylglucosaminidase
   N-Acetyl-D-glucosamine(anhydrous)N-Acetylmuramyl-tetrapeptide + H2O => N-Acetyl-D-glucosamine + 1,6-anhydrous-N-Acetylmuramyl-tetrapeptide  (cytosol)

20. Anhydrous-N-Acetylmuramyl-tetrapeptide amidase
   1,6-anhydrous-N-Acetylmuramyl-tetrapeptide + H2O => L-alanine-D-glutamate-meso-2,6-diaminoheptanedioate-D-alanine + 1,6-anhydrous-N-Acetylmuramate  (cytosol)
   Genes: WP_074980042.1

21. Anhydrous-N-Acetylmuramyl-tetrapeptide L,D-carboxypeptidase
   1,6-anhydrous-N-Acetylmuramyl-tetrapeptide + H2O => D-Alanine + 1,6-anhydrous-N-Acetylmuramyl-tripeptide  (cytosol)
   Genes: WP_074978233.1

22. Anhydrous-N-Acetylmuramyl-tripeptide amidase
   1,6-anhydrous-N-Acetylmuramyl-tripeptide + H2O => L-alanine-D-glutamate-meso-2,6-diaminoheptanedioate + 1,6-anhydrous-N-Acetylmuramate  (cytosol)
   Genes: WP_074980042.1

23. Murein D,D-endopeptidase (murein4px4p) (periplasm)
   H2O + Two disacharide linked murein units, tetrapeptide corsslinked tetrapeptide (A2pm->D-ala) (middle of chain) => Two linked disacharide tetrapeptide murein units (uncrosslinked, middle of chain)  (periplasm)

24. Murein lytic transglycosylase (murein4p4p) (periplasm)
   Two linked disacharide tetrapeptide murein units (uncrosslinked, middle of chain) => 2 N-Acetyl-D-glucosamine(anhydrous)N-Acetylmuramyl-tetrapeptide  (periplasm)
   Genes: WP_083425837.1

25. Murein L,D-endopeptidase (murein5px3p) (periplasm)
   H2O + Two disacharide linked murein units, pentapeptide corsslinked tripeptide (A2pm->A2pm) (middle of chain) => Two linked disacharide pentapeptide and tripeptide murein units (uncrosslinked, middle of chain)  (periplasm)
   Genes: WP_038262185.1 or WP_038268341.1 or WP_038269057.1 or WP_074976601.1 or WP_074978137.1 or WP_074978138.1 or WP_074980153.1

26. Murein lytic transglycosylase (murein4p3p) (periplasm)
   Two linked disacharide tetrapeptide and tripeptide murein units (uncrosslinked, middle of chain) => N-Acetyl-D-glucosamine(anhydrous)N-Acetylmuramyl-tripeptide + N-Acetyl-D-glucosamine(anhydrous)N-Acetylmuramyl-tetrapeptide  (periplasm)
   Genes: WP_083425837.1

27. GlcNAc-anhMurNAc tripeptide transport in via proton symport (periplasm)
   N-Acetyl-D-glucosamine(anhydrous)N-Acetylmuramyl-tripeptide [periplasm] + H+ [periplasm] => N-Acetyl-D-glucosamine(anhydrous)N-Acetylmuramyl-tripeptide [cytosol] + H+ [cytosol]